Retinol metabolism in Chunga burmeisteri

Class: Cofactor metabolism. Proteins placed by automatic annotation (unreviewed entries).

Member: NADP-retinol dehydrogenase (EC 1.1.1.300). Genes: Rdh10 (CHUBUR_R09812, A0A7K5GE04)
  all-trans-retinol + NADP(+) = all-trans-retinal + NADPH + H(+) [RHEA:25033]
